Protein processing in endoplasmic reticulum - Desulfosarcina variabilis
KEGG pathway dvr04141
Organism: Desulfosarcina variabilis (Prokaryotes > Bacteria > Thermodesulfobacteriota > Desulfosarcina)
Derived from the reference map by orthology, which does not show that the pathway is active here.
Only part of this genome's gene assignments is listed here.
Class: Genetic Information Processing > Folding, sorting and degradation

[Genes]
Dvar_05610: heat shock protein, Hsp 20 family [K13993]
Dvar_05620: heat shock protein, Hsp 20 family [K13993]
Dvar_07420: heat shock protein, Hsp 20 family [K13993]
Dvar_71020: heat shock protein, Hsp 20 family [K13993]
